Cholesterol metabolism in Streptococcus sp I G2
Subsystem of AGORA2 Streptococcus sp I G2, a genome-scale metabolic model of Streptococcus sp I G2, version 2.01. It holds 3 reactions and 1 gene.

1. Dimethylallyltranstransferase, EC 2.5.1.1
   Dimethylallyl diphosphate + Isopentenyl diphosphate -> Geranyl diphosphate + Diphosphate  (cytosol)
   Genes: 1156431.4.peg.68
   Rhea 22411; KEGG R01658; MetaNetX MNXR97512

2. Geranyltranstransferase, EC 2.5.1.10
   Geranyl diphosphate + Isopentenyl diphosphate -> Farnesyl diphosphate + Diphosphate  (cytosol)
   Genes: 1156431.4.peg.68
   Rhea 19364; KEGG R02003; MetaNetX MNXR99634

3. (R)-Mevalonate:NADP+ Oxidoreductase (Coa Acylating), EC 1.1.1.34
   CoA + (R)-mevalonate + 2 NADP+ <-> 2 H+ + Hydroxymethylglutaryl-CoA + 2 NADPH  (cytosol)
   MetaNetX MNXR2981